N-acetylneuraminate metabolism in Pseudonaja textilis

Class: Amino-sugar metabolism. Proteins placed by automatic annotation (unreviewed entries).

Member: N-acylneuraminate cytidylyltransferase (EC 2.7.7.43). Genes: CMAS (A0A670XTG5)
  an N-acylneuraminate + CTP = a CMP-N-acyl-beta-neuraminate + diphosphate [RHEA:11344]
